L-homocysteine biosynthesis in Winogradskyella eximia

Class: Amino-acid biosynthesis. Proteins placed by automatic annotation (unreviewed entries).

Sub-pathway: L-homocysteine from S-adenosyl-L-homocysteine
Step 1 of 1: adenosylhomocysteinase (EC 3.13.2.1). Genes: ahcY (DFQ10_101415, A0A3D9HAZ8)
  S-adenosyl-L-homocysteine + H2O = L-homocysteine + adenosine [RHEA:21708]
